Tricarboxylic acid cycle in Mogibacterium kristiansenii

Class: Carbohydrate metabolism. Proteins placed by automatic annotation (unreviewed entries).

Sub-pathway: (S)-malate from fumarate
Step 1 of 1: fumarate hydratase (EC 4.2.1.2). Genes: fumC (FYJ65_00650, A0A6N7X2Y7)
  (S)-malate = fumarate + H2O [RHEA:12460]

Not placed at a step:
Other members. Genes: FYJ65_03090 (A0A6N7X6Y3)
